L-phenylalanine degradation in Corallococcus coralloides DSM 2259

Class: Amino-acid degradation. Proteins placed by automatic annotation (unreviewed entries).

Sub-pathway: acetoacetate and fumarate from L-phenylalanine
Step 4 of 6: homogentisate 1,2-dioxygenase (EC 1.13.11.5). Genes: hmgA (COCOR_05918, H8MID0)
  homogentisate + O2 = 4-maleylacetoacetate + H(+) [RHEA:15449]
